Fatty acid synthesis in Desulfitobacterium dehalogenans ATCC 51507
Subsystem of EMBL GEMs Desulfitobacterium dehalogenans ATCC 51507, a genome-scale metabolic model of Desulfitobacterium dehalogenans ATCC 51507. It holds 3 reactions and 2 genes.
The model file names no subsystems; reactions are grouped by the subsystem or pathway that their identifiers have in BiGG, VMH, KEGG or MetaCyc, so a group may be only a fragment of its pathway.

1. B-ketoacyl synthetase (octadecanoate), EC 2.3.1.41
   Acetyl-CoA + 23 H+ + 8 Malonyl-CoA + 16 NADPH => 8 CO2 + 9 CoA + 7 H2O + 16 NADP+ + Octadecanoate (n-C18:0)  (cytosol)
   Genes: WP_014795043.1 and WP_014795049.1

2. B-ketoacyl synthetase (n-C18:1)
   Acetyl-CoA + 22 H+ + 8 Malonyl-CoA + 15 NADPH => 8 CO2 + 9 CoA + 7 H2O + 15 NADP+ + Octadecenoate (n-C18:1)  (cytosol)
   Genes: WP_014795043.1 and WP_014795049.1

3. B-ketoacyl synthetase (n-C16:1)
   Acetyl-CoA + 19 H+ + 7 Malonyl-CoA + 13 NADPH => 7 CO2 + 8 CoA + 6 H2O + Hexadecenoate (n-C16:1) + 13 NADP+  (cytosol)
   Genes: WP_014795043.1 and WP_014795049.1

Genes: WP_014795043.1, WP_014795049.1